A KEGG organism pathway
Organism: Aminirod propionatiphilus (Prokaryotes > Bacteria > Synergistota > Aminirod)
Derived from the reference map by orthology, which does not show that the pathway is active here.

Reaction sequence 1
1. L-Aspartate => 4-Phospho-L-aspartate. ATP + L-Aspartate <=> ADP + 4-Phospho-L-aspartate (R00480, EC 2.7.2.4). Catalysed by aspartate kinase: KIH16_09295.
2. 4-Phospho-L-aspartate => L-Aspartate 4-semialdehyde. L-Aspartate 4-semialdehyde + Orthophosphate + NADP+ <=> 4-Phospho-L-aspartate + NADPH + H+ (R02291, EC 1.2.1.11). Catalysed by aspartate-semialdehyde dehydrogenase: KIH16_09290.
3. L-Aspartate 4-semialdehyde <=> L-Homoserine. L-Homoserine + NAD+ <=> L-Aspartate 4-semialdehyde + NADH + H+ (R01773, EC 1.1.1.3). Catalysed by homoserine dehydrogenase: KIH16_01800, KIH16_13265. Alternatively: L-Homoserine + NADP+ <=> L-Aspartate 4-semialdehyde + NADPH + H+ (R01775, EC 1.1.1.3). Catalysed by homoserine dehydrogenase: KIH16_01800, KIH16_13265.
4. L-Homoserine => O-Phospho-L-homoserine. ATP + L-Homoserine <=> ADP + O-Phospho-L-homoserine (R01771, EC 2.7.1.39). Catalysed by homoserine kinase: KIH16_09300.
5. O-Phospho-L-homoserine => L-Threonine. O-Phospho-L-homoserine + H2O <=> L-Threonine + Orthophosphate (R01466, EC 4.2.3.1). Catalysed by threonine synthase: KIH16_09305.

Reaction sequence 2 (genes listed for only part of it)
1. 3-Phospho-D-glycerate <=> 3-Phosphonooxypyruvate. 3-Phospho-D-glycerate + NAD+ <=> 3-Phosphonooxypyruvate + NADH + H+ (R01513, EC 1.1.1.95). Catalysed by D-3-phosphoglycerate dehydrogenase / 2-oxoglutarate reductase: serA (KIH16_03070), KIH16_13140.
2. 3-Phosphonooxypyruvate <=> O-Phospho-L-serine. Reaction R04173. No gene is listed for this step.
3. O-Phospho-L-serine => L-Serine. O-Phospho-L-serine + H2O <=> L-Serine + Orthophosphate (R00582, EC 3.1.3.3). Catalysed by phosphoserine phosphatase: KIH16_03075, KIH16_04685, KIH16_09555.

Further reactions
* L-Serine => Pyruvate. L-Serine <=> Pyruvate + Ammonia (R00220, EC 4.3.1.17, 4.3.1.19). Catalysed by L-serine dehydratase: sdaAB (KIH16_02100), sdaAA (KIH16_02105), KIH16_12525; threonine dehydratase: KIH16_00325, KIH16_13260; L-serine/L-threonine ammonia-lyase: KIH16_10700.
* L-Threonine <=> Glycine. L-Threonine <=> Glycine + Acetaldehyde (R00751, EC 4.1.2.48). Catalysed by threonine aldolase: ltaE (KIH16_02620).
* Glycine <=> L-2-Amino-3-oxobutanoic acid. Acetyl-CoA + Glycine <=> CoA + L-2-Amino-3-oxobutanoic acid (R00371, EC 2.3.1.29). Catalysed by glycine C-acetyltransferase: KIH16_04130.
* Glycine <=> Glyoxylate. Glycine + 2-Oxoglutarate <=> Glyoxylate + L-Glutamate (R00372, EC 2.6.1.44). Catalysed by alanine-glyoxylate transaminase / serine-glyoxylate transaminase / serine-pyruvate transaminase: KIH16_07235.
* Glycine <=> L-Allothreonine. L-Allothreonine <=> Glycine + Acetaldehyde (R06171, EC 4.1.2.48). Catalysed by threonine aldolase: ltaE.
* L-Threonine => 2-Oxobutanoate. L-Threonine <=> 2-Oxobutanoate + Ammonia (R00996, EC 4.3.1.19). Catalysed by threonine dehydratase: KIH16_00325, KIH16_13260; L-serine/L-threonine ammonia-lyase: KIH16_10700.
* L-Serine <=> Hydroxypyruvate. L-Serine + Pyruvate <=> Hydroxypyruvate + L-Alanine (R00585, EC 2.6.1.51). Catalysed by alanine-glyoxylate transaminase / serine-glyoxylate transaminase / serine-pyruvate transaminase: KIH16_07235.
* L-Serine <=> Glycine. L-Serine + Glyoxylate <=> Hydroxypyruvate + Glycine (R00588, EC 2.6.1.45). Catalysed by alanine-glyoxylate transaminase / serine-glyoxylate transaminase / serine-pyruvate transaminase: KIH16_07235.
* L-Serine <=> D-Serine (R00589, EC 5.1.1.10). Catalysed by amino-acid racemase: KIH16_03995.
* L-Serine => Phosphatidylserine. CDP-diacylglycerol + L-Serine <=> CMP + Phosphatidylserine (R01800, EC 2.7.8.8). Catalysed by CDP-diacylglycerol---serine O-phosphatidyltransferase: pssA (KIH16_02125).
* L-Serine => L-Tryptophan. L-Serine + Indoleglycerol phosphate <=> L-Tryptophan + D-Glyceraldehyde 3-phosphate + H2O (R02722, EC 4.2.1.20). Catalysed by tryptophan synthase alpha chain: trpA (KIH16_10665); tryptophan synthase beta chain: trpB (KIH16_10670), trpB (KIH16_13960).
* D-Glycerate => 2-Phospho-D-glycerate. D-Glycerate + ATP <=> 2-Phospho-D-glycerate + ADP (R08572, EC 2.7.1.165). Catalysed by glycerate 2-kinase: KIH16_12890.
* 2-Phospho-D-glycerate <=> 3-Phospho-D-glycerate (R01518, EC 5.4.2.11, 5.4.2.12). Catalysed by 2,3-bisphosphoglycerate-dependent phosphoglycerate mutase: gpmA (KIH16_13715); 2,3-bisphosphoglycerate-independent phosphoglycerate mutase: KIH16_03080.

Name of this pathway: Glycine, serine and threonine metabolism - Aminirod propionatiphilus
KEGG pathway aprp00260
Class: Metabolism > Amino acid metabolism

Serine is derived from 3-phospho-D-glycerate, an intermediate of glycolysis, and glycine is derived from serine. Threonine is an essential amino acid, which animals cannot synthesize. In bacteria and plants, threonine is derived from aspartate.

Modules complete in this genome
* Threonine biosynthesis, aspartate => homoserine => threonine (M00018)
